Glycerol degradation via glycerol kinase pathway in Bacillus smithii 7_3_47FAA

Class: Polyol metabolism. Proteins placed by automatic annotation (unreviewed entries).

Sub-pathway: sn-glycerol 3-phosphate from glycerol
Step 1 of 1: glycerol kinase (EC 2.7.1.30). Genes: glpK (HMPREF1015_02956, G9QIM9)
  glycerol + ATP = sn-glycerol 3-phosphate + ADP + H(+) [RHEA:21644]

Sub-pathway: glycerone phosphate from sn-glycerol 3-phosphate (anaerobic route)
Step 1 of 1: glycerol-3-phosphate dehydrogenase (EC 1.1.5.3). Genes: HMPREF1015_02955 (G9QIM8)
  a quinone + sn-glycerol 3-phosphate = dihydroxyacetone phosphate + a quinol [RHEA:18977]
